Organism: Gloeocapsa PCC 7428, genome GCF_000317555.1 (Cyanobacteriota); 7 of 7 orthologous groups of one pathway present.

- SsuD, Pyrimidine monooxygenase RutA (COG2141; EC 1.14.99.46): GLO7428_RS08685 (WP_015188195.1, 362 aa), GLO7428_RS19445 (WP_015190288.1, 319 aa), GLO7428_RS24595 (WP_015191279.1, 350 aa)
  (1) uracil + FMNH2 + NADH + O2 = (Z)-3-ureidoacrylate + FMN + NAD(+) + H2O + H(+). (2) thymine + FMNH2 + NADH + O2 = (Z)-2-methylureidoacrylate + FMN + NAD(+) + H2O + H(+)
- PncA, Ureidoacrylate amidohydrolase (COG1335; EC 3.5.1.110): GLO7428_RS02500 (WP_015186981.1, 224 aa), GLO7428_RS02515 (WP_015186985.1, 237 aa), GLO7428_RS08965 (WP_015188245.1, 219 aa), GLO7428_RS16100 (WP_015189638.1, 258 aa), GLO7428_RS20965 (WP_015190591.1, 197 aa)
  (1) (Z)-3-ureidoacrylate + H2O + H(+) = (Z)-3-aminoacrylate + NH4(+) + CO2. (2) (Z)-2-methylureidoacrylate + H2O + H(+) = (Z)-2-methylaminoacrylate + NH4(+) + CO2
- RidA, Enamine deaminase RidA (COG0251; EC 3.5.99.10): GLO7428_RS03025 (WP_015187085.1, 131 aa), GLO7428_RS06165 (WP_015187706.1, 129 aa), GLO7428_RS18780 (WP_015190155.1, 195 aa)
  (1) 2-iminobutanoate + H2O = 2-oxobutanoate + NH4(+). (2) 2-iminopropanoate + H2O = pyruvate + NH4(+)
- NfnB, Malonic semialdehyde reductase (COG0778; EC 1.1.1.298): GLO7428_RS02760 (WP_015187032.1, 508 aa), GLO7428_RS19485 (WP_015190296.1, 199 aa), GLO7428_RS21215 (WP_015190637.1, 272 aa)
  3-hydroxypropanoate + NADP(+) = 3-oxopropanoate + NADPH + H(+)
- YdfG, 3-hydroxy acid dehydrogenase (COG4221; 1.1.1.298;EC 1.1.1.381): GLO7428_RS00450 (WP_015186584.1, 249 aa), GLO7428_RS14595 (WP_255348351.1, 186 aa), GLO7428_RS14640 (WP_015189344.1, 337 aa), GLO7428_RS19510 (WP_041918701.1, 238 aa), GLO7428_RS19860 (WP_015190366.1, 257 aa), GLO7428_RS29155 (WP_231295510.1, 114 aa)
  3-hydroxypropanoate + NADP(+) = 3-oxopropanoate + NADPH + H(+); L-allo-threonine + NADP(+) = aminoacetone + CO2 + NADPH
- RutF, NADH-flavin reductase (COG1853; EC 1.5.1.42): GLO7428_RS04065 (WP_015187289.1, 567 aa), GLO7428_RS04070 (WP_015187290.1, 575 aa), GLO7428_RS08140 (WP_015188086.1, 159 aa), GLO7428_RS20770 (WP_015190552.1, 205 aa)
  FMNH2 + NAD(+) = FMN + NADH + 2 H(+)
- UraA, Xanthine/uracil permease (COG2233): GLO7428_RS23220 (WP_015191033.1, 478 aa)

Pathway or system: Pyrimidine degradation.
